Organism: Ovis aries

Ligands in cell-cell communication lists:
1. ARTN: listed by ConnectomeDB2025; inferred from the human pair; PMID 9883723
2. GDNF: listed by ConnectomeDB2025; inferred from the human pair; PMID 9482105, 9883723
3. NRTN: listed by ConnectomeDB2025; inferred from the human pair; PMID 9407096, 9883723
4. PSPN: listed by ConnectomeDB2025; inferred from the human pair; PMID 20350599

Receptor: GFRA1